Protein glycosylation in Streptomyces monashensis

Class: Protein modification. Proteins placed by automatic annotation (unreviewed entries).

Other members. Genes: BIV23_04105 (A0A1S2QNQ6)
